Fatty acid beta-oxidation in Pseudomonas oryzae

Class: Lipid metabolism. Proteins placed by automatic annotation (unreviewed entries).

Member: acetyl-CoA C-acyltransferase (EC 2.3.1.16). Genes: fadA (SAMN05216221_1931, A0A1H1SLP1)
  an acyl-CoA + acetyl-CoA = a 3-oxoacyl-CoA + CoA [RHEA:21564]
Member: 3-hydroxyacyl-CoA dehydrogenase (EC 1.1.1.35). Genes: SAMN05216221_1092 (A0A1H1PIM0), SAMN05216221_1932 (A0A1H1SLR3)
  a (3S)-3-hydroxyacyl-CoA + NAD(+) = a 3-oxoacyl-CoA + NADH + H(+) [RHEA:22432]
